# Biosynthesis of various plant secondary metabolites - Jannaschia ovalis
KEGG pathway jov00999
Organism: Jannaschia ovalis (Prokaryotes > Bacteria > Alphaproteobacteria > Jannaschia)
The steps and any description are KEGG's general ones. This genome's genes are matched to them by orthology.
Only part of this genome's gene assignments is listed here.
Class: Metabolism > Biosynthesis of other secondary metabolites

## Reactions
* L-Methionine => S-Adenosyl-L-methionine. Orthophosphate + Diphosphate + S-Adenosyl-L-methionine <=> ATP + L-Methionine + H2O (R00177, EC 2.5.1.6). Catalysed by S-adenosylmethionine synthetase: metK (P8627_03290).
